MapMan bin: Solute transport > carrier-mediated transport > APC superfamily > cation:chloride co-transporter (CCC)
Species: Spirodela polyrhiza
Database: MapMan bin assignment (MapMan store resource 545)
Identifier: 24.2.3.9
Parent bin: Solute transport > carrier-mediated transport > APC superfamily

Genes assigned to this bin (1):
- spipo9g0031700
